Gut microbiome atlas model msp_0583: Nitrotoluene degradation
Organism: unclassified Fournierella (metagenomic species pangenome msp_0583)
3 reactions.
The model file names no subsystems; reactions are grouped by the subsystem or pathway that their identifiers have in BiGG, VMH, KEGG or MetaCyc, so a group may be only a fragment of its pathway.

1. rxn07804, EC 1.-.-.-
   2 NADPH + 2 H+ + Trinitrotoluene -> H2O + 2 NADP + 4-Hydroxylamino-2,6-dinitrotoluene  (cytosol)

2. rxn07807, EC 1.-.-.-
   2 NADH + 2 H+ + Trinitrotoluene -> H2O + 2 NAD + 4-Hydroxylamino-2,6-dinitrotoluene  (cytosol)

3. rxn07832, EC 1.-.-.-
   2 NADH + 2 H+ + Trinitrotoluene <-> H2O + 2 NAD + 2-Hydroxylamino-4,6-dinitrotoluene  (cytosol)